Methylglyoxal degradation in Parahaemophilus pittmaniae

Class: Secondary metabolite metabolism. Proteins placed by automatic annotation (unreviewed entries).

Sub-pathway: (R)-lactate from methylglyoxal
Step 1 of 2: lactoylglutathione lyase (EC 4.4.1.5). Genes: gloA (NCTC13335_01093, A0A377IYQ3)
  (R)-S-lactoylglutathione = methylglyoxal + glutathione [RHEA:19069]
Step 2 of 2: hydroxyacylglutathione hydrolase (EC 3.1.2.6). Genes: gloB (NCTC13335_02042, A0A377J0T1)
  an S-(2-hydroxyacyl)glutathione + H2O = a 2-hydroxy carboxylate + glutathione + H(+) [RHEA:21864]
